Fatty acid biosynthesis in Pontixanthobacter aestiaquae

Class: Lipid metabolism. Proteins placed by automatic annotation (unreviewed entries).

Member: enoyl-[acyl-carrier-protein] reductase (NADH) (EC 1.3.1.9). Genes: fabI (GRI35_01545, A0A844Z455), GRI35_10025 (A0A844Z7A9)
  a 2,3-saturated acyl-[ACP] + NAD(+) = a (2E)-enoyl-[ACP] + NADH + H(+) [RHEA:10240]
Member: beta-ketoacyl-[acyl-carrier-protein] synthase III (EC 2.3.1.180). Genes: fabH (GRI35_11835, A0A844ZAK1)
  malonyl-[ACP] + acetyl-CoA + H(+) = 3-oxobutanoyl-[ACP] + CO2 + CoA [RHEA:12080]
Member: 3-hydroxyacyl-[acyl-carrier-protein] dehydratase (EC 4.2.1.59). Genes: fabA (GRI35_10035, A0A844ZA14)
  a (3R)-hydroxyacyl-[ACP] = a (2E)-enoyl-[ACP] + H2O [RHEA:13097]
Member: 3-oxoacyl-[acyl-carrier-protein] reductase (EC 1.1.1.100). Genes: fabG (GRI35_10570, A0A844Z9V1)
  a (3R)-hydroxyacyl-[ACP] + NADP(+) = a 3-oxoacyl-[ACP] + NADPH + H(+) [RHEA:17397]
Member: beta-ketoacyl-[acyl-carrier-protein] synthase I (EC 2.3.1.41); beta-ketoacyl-[acyl-carrier-protein] synthase II (EC 2.3.1.179). Genes: fabF (GRI35_08080, A0A844Z907)
  a fatty acyl-[ACP] + malonyl-[ACP] + H(+) = a 3-oxoacyl-[ACP] + holo-[ACP] + CO2 [RHEA:22836]
  (9Z)-hexadecenoyl-[ACP] + malonyl-[ACP] + H(+) = 3-oxo-(11Z)-octadecenoyl-[ACP] + holo-[ACP] + CO2 [RHEA:55040]
Other members. Genes: GRI35_07675 (A0A844Z6W3), acpP (GRI35_08075, A0A844ZBV7)
